Valine, leucine and isoleucine degradation in Mycobacterium longobardum DSM 45394
Subsystem of EMBL GEMs Mycobacterium longobardum DSM 45394, a genome-scale metabolic model of Mycobacterium longobardum DSM 45394. It holds 5 reactions and 4 genes.
The model file names no subsystems; reactions are grouped by the subsystem or pathway that their identifiers have in BiGG, VMH, KEGG or MetaCyc, so a group may be only a fragment of its pathway.

- H2O + 2-Methylprop-2-enoyl-CoA -> (S)-3-Hydroxyisobutyryl-CoA in the cytosol. 3-hydroxyacyl-CoA dehydratase (3-hydroxyisobutyryl-CoA) (mitochondria) (EC 4.2.1.17), no gene assigned.
- H2O + Trans-2-Methylbut-2-enoyl-CoA <-> (S)-3-Hydroxy-2-methylbutyryl-CoA in the cytosol. 2 Methylprop 2 enoyl CoA  2 Methylbut 2 enoyl CoA (EC 4.2.1.17), encoded by WP_085263192.1 or WP_085264616.1.
- NAD+ + (S)-3-Hydroxy-2-methylbutyryl-CoA <-> H+ + NADH + 2-Methyl-3-acetoacetyl-CoA in the cytosol. 3 hydroxyacyl CoA dehydrogenase  2 Methylacetoacetyl CoA (EC 1.1.1.35), no gene assigned.
- CoA + 2-Methyl-3-acetoacetyl-CoA -> Acetyl-CoA + Propanoyl-CoA in the cytosol. 2-Methylacetyl-CoA thiolase (EC 2.3.1.9), encoded by WP_085262933.1 or WP_085265453.1.
- (S)-3-Methyl-2-oxopentanoate + CoA + NAD+ -> CO2 + NADH + 2-Methylbutanoyl-CoA in the cytosol. 2-oxoisovalerate dehydrogenase (acylating; 3-methyl-2-oxopentanoate) (EC 1.2.1.25), no gene assigned.